(R)-pantothenate biosynthesis in Methylocystis hirsuta

Class: Cofactor biosynthesis. Proteins placed by automatic annotation (unreviewed entries).

Sub-pathway: (R)-pantothenate from (R)-pantoate and beta-alanine
Step 1 of 1: pantoate--beta-alanine ligase (AMP-forming) (EC 6.3.2.1). Genes: panC (D1O30_15915, A0A3M9XRI5)
  (R)-pantoate + beta-alanine + ATP = (R)-pantothenate + AMP + diphosphate + H(+) [RHEA:10912]
